Lipid metabolism > fatty acid metabolism > endoplasmic reticulum-localized fatty acid elongase (FAE) system > fatty acid elongation complex > acyl-CoA dehydratase (PTPLA)
Glycine max, MapMan bin assignment (MapMan store resource 533)

Identifier: 5.1.6.1.4
Parent bin: Lipid metabolism > fatty acid metabolism > endoplasmic reticulum-localized fatty acid elongase (FAE) system > fatty acid elongation complex

Genes assigned to this bin (1):
- LOC100527607 (protein-tyrosine phosphatase-like)
